Spermidine biosynthesis in Pelosinus propionicus DSM 13327

Class: Amine and polyamine biosynthesis. Proteins placed by automatic annotation (unreviewed entries).

Sub-pathway: spermidine from putrescine
Step 1 of 1: spermidine synthase (EC 2.5.1.16). Genes: speE (SAMN04490355_102213, A0A1I4L4C9)
  S-adenosyl 3-(methylsulfanyl)propylamine + putrescine = S-methyl-5'-thioadenosine + spermidine + H(+) [RHEA:12721]
